MapMan bin: Solute transport > primary active transport > P-type ATPase superfamily
Species: Glycine max
Database: MapMan bin assignment (MapMan store resource 533)
Identifier: 24.1.2
Parent bin: Solute transport > primary active transport
Child terms with annotated genes: Solute transport > primary active transport > P-type ATPase superfamily > P1 family (21); Solute transport > primary active transport > P-type ATPase superfamily > P2 family (30); Solute transport > primary active transport > P-type ATPase superfamily > P3 family (25); Solute transport > primary active transport > P-type ATPase superfamily > P4 family (40); Solute transport > primary active transport > P-type ATPase superfamily > P5 family (2)

Solute transport > primary active transport > P-type ATPase superfamily > P1 family (21):
LOC100798164, LOC100776309, LOC100775934, LOC100778219, LOC100791624, glyma.05g206700, SOYCTA, LOC100789164, LOC100817567, glyma.01g219000, LOC100817431, LOC100804960, HMA8, glyma.05g117400, LOC100777857, LOC100798969, LOC100793894, glyma.16g088300, LOC100810141, glyma.04g056100, LOC100815324

Solute transport > primary active transport > P-type ATPase superfamily > P2 family (30):
- LOC100776926 (calcium-transporting ATPase 2, plasma membrane-type)
- LOC100777143 (calcium-transporting ATPase 9, plasma membrane-type)
- LOC100777845 (calcium-transporting ATPase 9, plasma membrane-type)
- LOC100783489 (putative calcium-transporting ATPase 11, plasma membrane-type)
- LOC100783509 (calcium-transporting ATPase 3, endoplasmic reticulum-type)
- LOC100784119 (putative calcium-transporting ATPase 13, plasma membrane-type)
- LOC100785768 (calcium-transporting ATPase 4, plasma membrane-type)
- LOC100787728 (putative calcium-transporting ATPase 13, plasma membrane-type)
- LOC100788807 (calcium-transporting ATPase 4, endoplasmic reticulum-type)
- LOC100790034 (calcium-transporting ATPase 12, plasma membrane-type)
- LOC100790157 (calcium-transporting ATPase 8, plasma membrane-type)
- LOC100791934 (calcium-transporting ATPase 4, plasma membrane-type)
- LOC100792691 (calcium-transporting ATPase 2, plasma membrane-type)
- LOC100792945 (calcium-transporting ATPase 8, plasma membrane-type)
- LOC100792952 (calcium-transporting ATPase, endoplasmic reticulum-type)
- LOC100793918 (putative calcium-transporting ATPase 13, plasma membrane-type)
- LOC100798481 (putative calcium-transporting ATPase 11, plasma membrane-type)
- LOC100800498 (calcium-transporting ATPase, endoplasmic reticulum-type)
- LOC100801260 (putative calcium-transporting ATPase 11, plasma membrane-type)
- LOC100802659 (calcium-transporting ATPase 9, plasma membrane-type)
- LOC100805063 (putative calcium-transporting ATPase 11, plasma membrane-type)
- LOC100806797 (calcium-transporting ATPase 12, plasma membrane-type)
- LOC100810758 (calcium-transporting ATPase 1)
- LOC100812151 (calcium-transporting ATPase 1, endoplasmic reticulum-type)
- LOC100813841 (calcium-transporting ATPase 8, plasma membrane-type)
- LOC100815662 (calcium-transporting ATPase 2, plasma membrane-type)
- LOC100817367 (calcium-transporting ATPase 9, plasma membrane-type)
- LOC100820121 (calcium-transporting ATPase 8, plasma membrane-type)
- SCA1 (plasma membrane Ca2+-ATPase)
- SCA2 (plasma membrane Ca2+-ATPase)

Solute transport > primary active transport > P-type ATPase superfamily > P3 family (25):
glyma.13g097900 glyma.14g154100 LOC100778065 LOC100782329 LOC100782459 LOC100785442 LOC100791692 LOC100794372 LOC100794938 LOC100795836 LOC100796240 LOC100796279 LOC100798717 LOC100802859 LOC100804422 LOC100805218 LOC100806187 LOC100806580 LOC100816905 LOC100818043 LOC100818268 LOC100818997 LOC100819324 LOC102668626 LOC547525

Solute transport > primary active transport > P-type ATPase superfamily > P4 family (40):
- LOC100784621 (probable phospholipid-transporting ATPase 4)
- LOC100798329 (putative phospholipid-transporting ATPase 9)
- LOC100786505 (phospholipid-transporting ATPase 2)
- LOC100791515 (ALA-interacting subunit 3)
- LOC100793838 (ALA-interacting subunit 3)
- LOC100817020 (probable phospholipid-transporting ATPase 8)
- LOC100806200 (ALA-interacting subunit 3)
- glyma.15g197600
- LOC100789830 (phospholipid-transporting ATPase 1)
- LOC100787473 (phospholipid-transporting ATPase 3)
- LOC100791888 (phospholipid-transporting ATPase 1)
- LOC100777629 (putative phospholipid-transporting ATPase 9)
- LOC100784467 (ALA-interacting subunit 1)
- LOC100813836 (phospholipid-transporting ATPase 1)
- LOC100788740 (phospholipid-transporting ATPase 1)
- LOC100779539 (ALA-interacting subunit 3)
- LOC100778710 (probable phospholipid-transporting ATPase 4)
- LOC100792960 (putative phospholipid-transporting ATPase 9)
- LOC100781421 (putative phospholipid-transporting ATPase 9)
- LOC100799312 (putative phospholipid-transporting ATPase 9)
- LOC100789806 (putative ALA-interacting subunit 2)
- LOC100779714 (probable phospholipid-transporting ATPase 8)
- LOC100796405 (phospholipid-transporting ATPase 10)
- LOC100796102 (ALA-interacting subunit 3-like)
- glyma.16g038700
- glyma.13g356300
- LOC100778546 (phospholipid-transporting ATPase 2)
- glyma.18g129100
- LOC100785037 (putative phospholipid-transporting ATPase 9)
- LOC100819559 (probable phospholipid-transporting ATPase 4)
- LOC100784988 (phospholipid-transporting ATPase 1)
- LOC100813982 (phospholipid-transporting ATPase 1)
- LOC100797039 (putative phospholipid-transporting ATPase 9)
- LOC100792942 (probable phospholipid-transporting ATPase 4)
- LOC100812459 (phospholipid-transporting ATPase 1)
- LOC100815547 (phospholipid-transporting ATPase 3)
- glyma.15g197700
- LOC100776955 (putative phospholipid-transporting ATPase 9)
- glyma.05g087200
- LOC100811892 (putative phospholipid-transporting ATPase 9)

Solute transport > primary active transport > P-type ATPase superfamily > P5 family (2):
LOC100789385, LOC100807022
